Organism: Sarcophilus harrisii. Proteins placed by automatic annotation (unreviewed entries).

Sub-pathway: lanosterol from farnesyl diphosphate
Step 1 of 3: squalene synthase (EC 2.5.1.21). Genes: FDFT1 (A0A7N4P7M9)
  2 (2E,6E)-farnesyl diphosphate + NADPH + H(+) = squalene + 2 diphosphate + NADP(+) [RHEA:32295]
  2 (2E,6E)-farnesyl diphosphate + NADH + H(+) = squalene + 2 diphosphate + NAD(+) [RHEA:32299]
  presqualene diphosphate + NADH + H(+) = squalene + diphosphate + NAD(+) [RHEA:22228]
  2 (2E,6E)-farnesyl diphosphate = presqualene diphosphate + diphosphate [RHEA:22672]
  presqualene diphosphate + NADPH + H(+) = squalene + diphosphate + NADP(+) [RHEA:22232]
Step 2 of 3: squalene monooxygenase (EC 1.14.14.17). Genes: SQLE (A0A7N4UXY1)
  squalene + reduced [NADPH--hemoprotein reductase] + O2 = (S)-2,3-epoxysqualene + oxidized [NADPH--hemoprotein reductase] + H2O + H(+) [RHEA:25282]

Pathway: lanosterol biosynthesis (terpene metabolism) in Sarcophilus harrisii.
